Prostaglandin biosynthesis in Tripterygium wilfordii

Class: Lipid metabolism. Proteins placed by automatic annotation (unreviewed entries).

Member: prostaglandin-E synthase (EC 5.3.99.3). Genes: HS088_TW16G00471 (A0A7J7CJ06), HS088_TW15G00056 (A0A7J7CKH8), HS088_TW12G00532 (A0A7J7CYZ2)
  prostaglandin H2 = prostaglandin E2 [RHEA:12893]
  prostaglandin H2 = (12S)-hydroxy-(5Z,8E,10E)-heptadecatrienoate + malonaldehyde [RHEA:48644]
